MapMan bin: Protein biosynthesis > ribosome biogenesis > large ribosomal subunit (LSU) > LSU processome > pre-60S ribosomal subunit nuclear assembly > assembly factor (NSA1)
Species: Vaccinium macrocarpon
Database: MapMan bin assignment (PLAZA 5.0)
Identifier: 17.1.2.2.1.3
Parent bin: Protein biosynthesis > ribosome biogenesis > large ribosomal subunit (LSU) > LSU processome > pre-60S ribosomal subunit nuclear assembly

Genes assigned to this bin (2):
- vmacro19222
- vmacro20468
